Teichoic acid biosynthesis - Companilactobacillus farciminis
KEGG pathway lfm00552
Organism: Companilactobacillus farciminis (Prokaryotes > Bacteria > Bacilli > Companilactobacillus)
The steps and any description are KEGG's general ones. This genome's genes are matched to them by orthology.
Class: Metabolism > Glycan biosynthesis and metabolism

[Reactions]
  di-trans,poly-cis-Undecaprenyl diphosphate => di-trans,poly-cis-Undecaprenyl phosphate. di-trans,poly-cis-Undecaprenyl diphosphate + H2O <=> di-trans,poly-cis-Undecaprenyl phosphate + Orthophosphate (R05627, EC 3.6.1.27). Catalysed by undecaprenyl-diphosphatase: LF20184_03625.
  D-Alanine + (DAG)1 (Glc)2 (GlcNAc)1 (Gro)2 (*)1 (P)2 => (Ala)1 (DAG)1 (Glc)2 (GlcNAc)1 (Gro)2 (*)1 (P)2. ATP + D-Alanine + G13185 <=> AMP + Diphosphate + G13186 (R12812, EC 6.1.1.13). Catalysed by D-alanine--poly(phosphoribitol) ligase subunit 1: LF20184_10840; membrane protein involved in D-alanine export: LF20184_10835; D-alanine transfer protein: LF20184_10825; D-alanine--poly(phosphoribitol) ligase subunit 2: LF20184_10830.
  D-Alanine + (DAG)1 (Gal)2 (Glc)1 (Gro)2 (*)1 (P)2 => (Ala)1 (DAG)1 (Gal)2 (Glc)1 (Gro)2 (*)1 (P)2. ATP + D-Alanine + G13192 <=> AMP + Diphosphate + G13193 (R12904, EC 6.1.1.13). Catalysed by D-alanine--poly(phosphoribitol) ligase subunit 1: LF20184_10840; membrane protein involved in D-alanine export: LF20184_10835; D-alanine transfer protein: LF20184_10825; D-alanine--poly(phosphoribitol) ligase subunit 2: LF20184_10830.
  UDP-N-acetyl-D-glucosamine + di-trans,poly-cis-Undecaprenyl phosphate => N-Acetyl-alpha-D-glucosaminyl-diphospho-ditrans,octacis-undecaprenol. UDP-N-acetyl-D-glucosamine + di-trans,poly-cis-Undecaprenyl phosphate <=> N-Acetyl-alpha-D-glucosaminyl-diphospho-ditrans,octacis-undecaprenol + UMP (R12859, EC 2.7.8.33). Catalysed by UDP-GlcNAc:undecaprenyl-phosphate/decaprenyl-phosphate GlcNAc-1-phosphate transferase: LF20184_03695.
  N-Acetyl-alpha-D-glucosaminyl-diphospho-ditrans,octacis-undecaprenol + UDP-N-acetyl-D-mannosamine => N-Acetyl-beta-D-mannosaminyl-(1->4)-N-acetyl-alpha-D-glucosaminyl-diphospho-ditrans,octacis-undecaprenol. UDP-N-acetyl-D-mannosamine + N-Acetyl-alpha-D-glucosaminyl-diphospho-ditrans,octacis-undecaprenol <=> N-Acetyl-beta-D-mannosaminyl-(1->4)-N-acetyl-alpha-D-glucosaminyl-diphospho-ditrans,octacis-undecaprenol + UDP (R06129, EC 2.4.1.187). Catalysed by N-acetylglucosaminyldiphosphoundecaprenol N-acetyl-beta-D-mannosaminyltransferase: LF20184_02755.
  D-Alanine + alpha-Glycosylated WTA => (Ala)1 (Glc)1 (GlcNAc)1 (Gro)2 (ManNAc)1 (*)1 (P)2 (PP-Und)1. ATP + D-Alanine + alpha-Glycosylated WTA <=> AMP + Diphosphate + G13180 (R12863, EC 6.1.1.13). Catalysed by D-alanine--poly(phosphoribitol) ligase subunit 1: LF20184_10840; membrane protein involved in D-alanine export: LF20184_10835; D-alanine transfer protein: LF20184_10825; D-alanine--poly(phosphoribitol) ligase subunit 2: LF20184_10830.
  D-Alanine + beta-Glycosylated WTA => (Ala)1 (Glc)1 (GlcNAc)1 (Gro)1 (ManNAc)1 (Rib-ol)2 (*)1 (P)3 (PP-Und)1. ATP + D-Alanine + beta-Glycosylated WTA <=> AMP + Diphosphate + G13171 (R12867, EC 6.1.1.13). Catalysed by D-alanine--poly(phosphoribitol) ligase subunit 1: LF20184_10840; membrane protein involved in D-alanine export: LF20184_10835; D-alanine transfer protein: LF20184_10825; D-alanine--poly(phosphoribitol) ligase subunit 2: LF20184_10830.
  D-Alanine + alpha-O-GlcNAcylated WTA => (Ala)1 (GlcNAc)2 (Gro)2 (ManNAc)1 (Rib-ol)1 (*)1 (P)3 (PP-Und)1. ATP + D-Alanine + alpha-O-GlcNAcylated WTA <=> AMP + Diphosphate + G13175 (R12871, EC 6.1.1.13). Catalysed by D-alanine--poly(phosphoribitol) ligase subunit 1: LF20184_10840; membrane protein involved in D-alanine export: LF20184_10835; D-alanine transfer protein: LF20184_10825; D-alanine--poly(phosphoribitol) ligase subunit 2: LF20184_10830.
  D-Alanine + beta-O-GlcNAcylated WTA => (Ala)1 (GlcNAc)2 (Gro)2 (ManNAc)1 (Rib-ol)1 (*)1 (P)3 (PP-Und)1. ATP + D-Alanine + beta-O-GlcNAcylated WTA <=> AMP + Diphosphate + G13177 (R12873, EC 6.1.1.13). Catalysed by D-alanine--poly(phosphoribitol) ligase subunit 1: LF20184_10840; membrane protein involved in D-alanine export: LF20184_10835; D-alanine transfer protein: LF20184_10825; D-alanine--poly(phosphoribitol) ligase subunit 2: LF20184_10830.
  D-Alanine + (GlcNAc)2 (Gro)2 (ManNAc)1 (Rib-ol)1 (*)1 (P)3 (PP-Und)1 => (Ala)1 (GlcNAc)2 (Gro)2 (ManNAc)1 (Rib-ol)1 (*)1 (P)3 (PP-Und)1. ATP + D-Alanine + G13178 <=> AMP + Diphosphate + G13179 (R12875, EC 6.1.1.13). Catalysed by D-alanine--poly(phosphoribitol) ligase subunit 1: LF20184_10840; membrane protein involved in D-alanine export: LF20184_10835; D-alanine transfer protein: LF20184_10825; D-alanine--poly(phosphoribitol) ligase subunit 2: LF20184_10830.
  Phosphatidylglycerol + Glc2-DAG => GroP-Glc2DAG. Phosphatidylglycerol + Glc2-DAG <=> 1,2-Diacyl-sn-glycerol + GroP-Glc2DAG (R12900, EC 2.7.8.20). Catalysed by lipoteichoic acid synthase: LF20184_04020, LF20184_08720, LF20184_08725.
  Phosphatidylglycerol + GroP-Glc2DAG => Polyglycerolphosphate lipoteichoic acid. n Phosphatidylglycerol + GroP-Glc2DAG <=> n 1,2-Diacyl-sn-glycerol + Polyglycerolphosphate lipoteichoic acid (R12901). Catalysed by lipoteichoic acid synthase: LF20184_04020, LF20184_08720, LF20184_08725.
  UDP-D-glucose + 1,2-Diacyl-sn-glycerol => alpha-Glc-DAG. UDP-D-glucose + 1,2-Diacyl-sn-glycerol <=> UDP + alpha-Glc-DAG (R12902, EC 2.4.1.337). Catalysed by 1,2-diacylglycerol 3-alpha-glucosyltransferase: LF20184_04005.
  UDP-D-galactose + alpha-Glc-DAG => GalGlc-DAG. UDP-D-galactose + alpha-Glc-DAG <=> UDP + GalGlc-DAG (R12903, EC 2.4.1.-). Catalysed by 1,2-diacylglycerol-3-alpha-glucose alpha-1,2-galactosyltransferase: LF20184_04010.
  Phosphatidylglycerol + GroP-Gal-Glc-DAG => Polyglycerolphosphate lipoteichoic acid. n Phosphatidylglycerol + GroP-Gal-Glc-DAG <=> n 1,2-Diacyl-sn-glycerol + Polyglycerolphosphate lipoteichoic acid (R12813). Catalysed by lipoteichoic acid synthase: LF20184_04020, LF20184_08720, LF20184_08725.

[Other genes on the map]
  LF20184_01720: LytR family transcriptional regulator [K01005; EC 2.7.8.-]
  LF20184_02560: LytR family transcriptional regulator [K01005; EC 2.7.8.-]
  LF20184_00405: LytR family transcriptional regulator [K01005; EC 2.7.8.-]
